Subunit: RTL6
Organism: Homo sapiens

Predicted complexes listed under this subunit:
1. RTL6, NPM2, GOPC [hu.MAP3]